# Phenylalanine metabolism - Intestinimonas butyriciproducens
KEGG pathway ibu00360
Organism: Intestinimonas butyriciproducens (Prokaryotes > Bacteria > Clostridia > Intestinimonas)
The steps and any description are KEGG's general ones. This genome's genes are matched to them by orthology.
Class: Metabolism > Amino acid metabolism

Reactions:
(3S)-3-Hydroxyadipyl-CoA => 3-Oxoadipyl-CoA. (3S)-3-Hydroxyadipyl-CoA + NAD+ <=> 3-Oxoadipyl-CoA + NADH + H+ (R06941, EC 1.1.1.157). Catalysed by 3-hydroxybutyryl-CoA dehydrogenase: IB211_00592c, IB211_00617, IB211_03207, IB211_02505, IB211_02980.
trans-Cinnamate => Phenylpropanoate. Phenylpropanoate + NAD+ <=> trans-Cinnamate + NADH + H+ (R02252, EC 1.3.1.31). Catalysed by 2-enoate reductase: IB211_00125.
Phenylacetyl-CoA => Phenylacetic acid. Phenylacetyl-CoA + H2O <=> Phenylacetic acid + CoA (R09840, EC 3.1.2.-). Catalysed by acyl-CoA thioesterase: IB211_03063.
Phenylpyruvate <=> L-Phenylalanine. L-Phenylalanine + 2-Oxoglutarate <=> Phenylpyruvate + L-Glutamate (R00694, EC 2.6.1.1, 2.6.1.9). Catalysed by aspartate aminotransferase: IB211_01815c; histidinol-phosphate aminotransferase: IB211_01501; aspartate aminotransferase: IB211_02514.
L-Phenylalanine => N-Acetyl-L-phenylalanine. Acetyl-CoA + L-Phenylalanine <=> CoA + N-Acetyl-L-phenylalanine (R00693, EC 2.3.1.53). Catalysed by L-phenylalanine/L-methionine N-acetyltransferase: IB211_01479c.

Compounds on the reference map, across all species:
Pyruvate; Acetyl-CoA; Succinate; L-Phenylalanine; L-Tyrosine; Acetaldehyde; Succinyl-CoA; Fumarate; Phenylpyruvate; trans-Cinnamate; Benzoyl-CoA; Phenylacetyl-CoA; 2-Hydroxy-2,4-pentadienoate; Phenylacetaldehyde; 4-Hydroxyphenylacetate; 3-(2-Hydroxyphenyl)propanoate; trans-2-Hydroxycinnamate; alpha-Oxo-benzeneacetic acid; 3-Oxoadipyl-CoA; D-Phenylalanine; 2-Phenylacetamide; 2-Hydroxy-3-phenylpropenoate; N-Acetyl-L-phenylalanine; 4-Hydroxy-2-oxopentanoate; 3-(2,3-Dihydroxyphenyl)propanoate; Phenylacetylglutamine; 2-Hydroxy-6-oxonona-2,4-diene-1,9-dioate; Phenethylamine; 3-Hydroxyphenylacetate; Phenylacetylglycine; Phenyllactate; Phenylpropanoate; 2-Hydroxyphenylacetate; Phenylethyl alcohol; 2,6-Dihydroxyphenylacetate; Phenylacetic acid; 3-(3-Hydroxyphenyl)propanoic acid; cis-3-(Carboxy-ethyl)-3,5-cyclo-hexadiene-1,2-diol; trans-3-Hydroxycinnamate; cis-3-(3-Carboxyethenyl)-3,5-cyclohexadiene-1,2-diol; trans-2,3-Dihydroxycinnamate; 2-Hydroxy-6-ketononatrienedioate; 5-Carboxy-2-pentenoyl-CoA; (3S)-3-Hydroxyadipyl-CoA; Phenylglyoxylyl-CoA; 3-Oxo-5,6-dehydrosuberyl-CoA; 3-Oxo-5,6-dehydrosuberyl-CoA semialdehyde; 2-Oxepin-2(3H)-ylideneacetyl-CoA; 2-(1,2-Epoxy-1,2-dihydrophenyl)acetyl-CoA

Related pathways:
Glycolysis / Gluconeogenesis; Citrate cycle (TCA cycle); Tyrosine metabolism; Benzoate degradation; Phenylalanine, tyrosine and tryptophan biosynthesis
